One subsystem of EMBL GEMs Neptunomonas japonica DSM 18939, a genome-scale metabolic model of Neptunomonas japonica DSM 18939: 8 reactions and 6 genes.
The model file names no subsystems; reactions are grouped by the subsystem or pathway that their identifiers have in BiGG, VMH, KEGG or MetaCyc, so a group may be only a fragment of its pathway.

1. Glucose 6 phosphate isomerase, EC 5.3.1.9
   D-Glucose 6-phosphate ⇌ Beta D glucose 6 phosphate  (cytosol)
   Genes: WP_028469776.1

2. Ribose-5-phosphate isomerase, EC 5.3.1.6
   Alpha-D-Ribose 5-phosphate ⇌ D-Ribulose 5-phosphate  (cytosol)
   Genes: WP_028470148.1

3. Ribulose 5-phosphate 3-epimerase, EC 5.1.3.1
   D-Ribulose 5-phosphate ⇌ D-Xylulose 5-phosphate  (cytosol)
   Genes: WP_028471255.1

4. Transketolase, EC 2.2.1.1
   Alpha-D-Ribose 5-phosphate + D-Xylulose 5-phosphate ⇌ Glyceraldehyde 3-phosphate + Sedoheptulose 7-phosphate  (cytosol)
   Genes: WP_028467840.1

5. Transaldolase, EC 2.2.1.2
   Glyceraldehyde 3-phosphate + Sedoheptulose 7-phosphate ⇌ D-Erythrose 4-phosphate + D-Fructose 6-phosphate  (cytosol)
   Genes: WP_028469975.1

6. Sedoheptulose 1,7-bisphosphate D-glyceraldehyde-3-phosphate-lyase, EC 4.1.2.13
   Sedoheptulose 1,7-bisphosphate ⇌ Dihydroxyacetone phosphate + D-Erythrose 4-phosphate  (cytosol)

7. Transketolase, EC 2.2.1.1
   D-Erythrose 4-phosphate + D-Xylulose 5-phosphate ⇌ D-Fructose 6-phosphate + Glyceraldehyde 3-phosphate  (cytosol)
   Genes: WP_028467840.1

8. Phosphofructokinase (s7p), EC 2.7.1.11
   ATP + Sedoheptulose 7-phosphate → ADP + H+ + Sedoheptulose 1,7-bisphosphate  (cytosol)
   Genes: WP_028470648.1

Subsystem: Pentose phosphate pathway